Organism: Camelina sativa
Source: PlantRegMap
Method: promoter motif matches that lie in conserved elements or pass the FunTFBS conservation filter

Targets with a functional binding site (FunTFBS) (67):
Csa00637s010, Csa00751s010, Csa01g001560, Csa01g013980, Csa01g013990, Csa01g015540, Csa02g001600, Csa02g022980, Csa03g004810, Csa03g005220, Csa03g012010, Csa03g022400, Csa04g050180, Csa05g015350, Csa05g017380, Csa06g029170, Csa06g039280, Csa07g005070, Csa07g016890, Csa08g028100, Csa08g028110, Csa10g004460, Csa10g006580, Csa10g008940, Csa10g009970,
Csa10g020290, Csa11g006220, Csa11g009850, Csa11g033310, Csa11g070680, Csa11g074590, Csa12g007980, Csa12g011530, Csa12g051520, Csa13g002560, Csa13g002570, Csa13g007070, Csa13g043140, Csa14g001930, Csa14g005150, Csa14g009170, Csa14g010040, Csa14g027190, Csa15g003460, Csa15g016810, Csa15g016820, Csa15g072080, Csa15g072090, Csa16g044120, Csa17g007130,
Csa17g011200, Csa17g016270, Csa17g024350, Csa17g059660, Csa17g065880, Csa17g076630, Csa18g032890, Csa18g039210, Csa19g002650, Csa19g003210, Csa19g017070, Csa19g017080, Csa19g050810, Csa20g006310, Csa20g016460, Csa20g041340, Csa20g049240

Regulon: Csa09g015930 targets
